Methylglyoxal Metabolism in Gordonia sihwensis NBRC 108236
Subsystem of EMBL GEMs Gordonia sihwensis NBRC 108236, a genome-scale metabolic model of Gordonia sihwensis NBRC 108236. It holds 3 reactions and 5 genes.
The model file names no subsystems; reactions are grouped by the subsystem or pathway that their identifiers have in BiGG, VMH, KEGG or MetaCyc, so a group may be only a fragment of its pathway.

reaction | equation | compartment | EC | gene rule | PMID
GLYOX: Hydroxyacylglutathione hydrolase | H2O + (R)-S-Lactoylglutathione → Reduced glutathione + H+ + D-Lactate | cytosol | 3.1.2.6 | WP_006897368.1 or WP_006897955.1 or WP_006898191.1 | -
MGSA: Methylglyoxal synthase | Dihydroxyacetone phosphate → Methylglyoxal + Phosphate | cytosol | 4.2.3.3 | none (spontaneous) | -
ALR2: Aldose reductase (methylglyoxal) | H+ + Methylglyoxal + NADPH → Acetol + NADP+ | cytosol | 1.1.1.- | WP_006895543.1 or WP_006897059.1 | -